Amino acid metabolism > degradation
Punica granatum, MapMan bin assignment (PLAZA 5.0)

Identifier: 4.2
Parent bin: Amino acid metabolism
Child terms with annotated genes: Amino acid metabolism > degradation > arginine (5); Amino acid metabolism > degradation > gamma-aminobutyrate (GABA) (4); Amino acid metabolism > degradation > proline (2); Amino acid metabolism > degradation > lysine (5); Amino acid metabolism > degradation > threonine (2); Amino acid metabolism > degradation > cysteine (4); Amino acid metabolism > degradation > branched-chain amino acid (30); Amino acid metabolism > degradation > aromatic amino acid (14); Amino acid metabolism > degradation > methionine (3)

Amino acid metabolism > degradation > arginine (5):
- PGR042G3684
- PGR102G1558
- PGR102G0567
- PGR042G0702
- PGR004G2427

Amino acid metabolism > degradation > gamma-aminobutyrate (GABA) (4):
- PGR031G3164
- PGR119G0450
- PGR142G2785
- PGR044G1536

Amino acid metabolism > degradation > proline (2):
PGR042G3308, PGR083G0441

Amino acid metabolism > degradation > lysine (5):
PGR044G0871 PGR119G0710 PGR119G2315 PGR119G2468 PGR119G2520

Amino acid metabolism > degradation > threonine (2):
PGR004G0855, PGR142G1536

Amino acid metabolism > degradation > cysteine (4):
- PGR031G1669
- PGR042G3356
- PGR083G0106
- PGR083G1170

Amino acid metabolism > degradation > branched-chain amino acid (30):
PGR004G0333, PGR004G0786, PGR004G0848, PGR031G0421, PGR031G1501, PGR031G3902, PGR031G3937, PGR042G0079, PGR042G1244, PGR042G1593, PGR042G1609, PGR042G1862, PGR042G1997, PGR042G2203, PGR044G0648, PGR083G0486, PGR083G1201, PGR083G2407, PGR102G2482, PGR102G2718, PGR119G0652, PGR119G1133, PGR119G1992, PGR142G0528, PGR142G2497,
PGR142G3304, PGR142G3355, PGR142G3521, PGR142G3761, PGR142G3825

Amino acid metabolism > degradation > aromatic amino acid (14):
PGR042G0571 PGR004G0814 PGR102G0607 PGR042G2364 PGR042G2387 PGR083G0123 PGR042G0036 PGR142G3082 PGR083G0227 PGR031G3015 PGR042G2522 PGR042G1054 PGR044G1996 PGR142G0425

Amino acid metabolism > degradation > methionine (3):
- PGR031G0198
- PGR031G2034
- PGR031G3120
